Pathway: RNA degradation - Rhinolophus hipposideros (lesser horseshoe bat)
KEGG pathway rhii03018
Organism: Rhinolophus hipposideros (lesser horseshoe bat) (Eukaryotes > Animals > Mammals > Chiroptera)
Derived from the reference map by orthology, which does not show that the pathway is active here.
Only part of this genome's gene assignments is listed here.
Class: Genetic Information Processing > Folding, sorting and degradation

Genes:
PFKL (308488694): 6-phosphofructokinase 1 [K00850; EC 2.7.1.11]
PFKM (308502491): 6-phosphofructokinase 1 [K00850; EC 2.7.1.11]
PFKP (308503050): 6-phosphofructokinase 1 [K00850; EC 2.7.1.11]
EXOSC8 (308497009): exosome complex component RRP43 [K12586]
MPHOSPH6 (308490066): M-phase phosphoprotein 6, animal type [K12593]
LOC308500745 (308500745): M-phase phosphoprotein 6, animal type [K12593]
SKIC2 (308495832): antiviral helicase SKI2 [K12599; EC 5.6.2.6]
SKIC3 (308499530): superkiller protein 3 [K12600]
SKIC8 (308494039): WD repeat-containing protein 61 [K12602]
CNOT1 (308489624): CCR4-NOT transcription complex subunit 1 [K12604]
PATL1 (308503978): DNA topoisomerase 2-associated protein PAT1 [K12617]
XRN2 (308491127): 5'-3' exoribonuclease 2 [K12619; EC 3.1.13.-]
LSM4 (308508586): U6 snRNA-associated Sm-like protein LSm4 [K12623]
LOC308508858 (308508858): U6 snRNA-associated Sm-like protein LSm5 [K12624]
LSM6 (308508661): U6 snRNA-associated Sm-like protein LSm6 [K12625]
LOC308492907 (308492907): U6 snRNA-associated Sm-like protein LSm8 [K12627]
LSM8 (308492930): U6 snRNA-associated Sm-like protein LSm8 [K12627]
PABPC1L (308491312): polyadenylate-binding protein [K13126]
LOC308494405 (308494405): polyadenylate-binding protein [K13126]
PABPC1L2B (308494527): polyadenylate-binding protein [K13126]
PABPC5 (308494894): polyadenylate-binding protein [K13126]
PABPC4 (308500294): polyadenylate-binding protein [K13126]
LOC308505008 (308505008): polyadenylate-binding protein [K13126]
PABPC1 (308506673): polyadenylate-binding protein [K13126]
PABPC4L (308508931): polyadenylate-binding protein [K13126]
